EMBL GEMs Chitinibacter tainanensis DSM 15459: Riboflavin metabolism
Organism: Chitinibacter tainanensis DSM 15459
3 reactions and 3 genes.
The model file names no subsystems; reactions are grouped by the subsystem or pathway that their identifiers have in BiGG, VMH, KEGG or MetaCyc, so a group may be only a fragment of its pathway.

1. ACP1 FMN, EC 3.1.3.2
   FMN + H2O → Phosphate + Riboflavin  (cytosol)
   Genes: WP_028449444.1

2. GTP cyclohydrolase II
   GTP + 3 H2O → Formate + 2 H+ + Diphosphate + 2 5 Diamino 6 hydroxy 4 5 phosphoribosylamino pyrimidine  (cytosol)
   Genes: WP_028449366.1

3. Diaminohydroxyphosphoribosylaminopyrimidine deaminase
   H+ + H2O + 2 5 Diamino 6 hydroxy 4 5 phosphoribosylamino pyrimidine → 5-Amino-6-(5'-phosphoribosylamino)uracil + Ammonium  (cytosol)
   Genes: WP_028449368.1

Genes: WP_028449444.1, WP_028449368.1, WP_028449366.1